Organism: Oryza sativa Kitaake
Source: MapMan bin assignment (PLAZA 5.0)

Genes assigned to this bin (2):
- OsKitaake07g100200
- OsKitaake12g178800

MapMan bin: Photosynthesis > photophosphorylation > photosystem I > assembly and maintenance > assembly factor (PPD1)
Identifier: 1.1.4.3.2
Parent bin: Photosynthesis > photophosphorylation > photosystem I > assembly and maintenance
